Pathway: Ascorbate and aldarate metabolism - Saccharopolyspora erythraea
KEGG pathway sen00053
Organism: Saccharopolyspora erythraea (Prokaryotes > Bacteria > Actinomycetota > Saccharopolyspora)
Derived from the reference map by orthology, which does not show that the pathway is active here.
Class: Metabolism > Carbohydrate metabolism

Reactions
  UDP-glucose => UDP-glucuronate. UDP-glucose + H2O + 2 NAD+ <=> UDP-glucuronate + 2 NADH + 2 H+ (R00286, EC 1.1.1.22). Catalysed by UDPglucose 6-dehydrogenase: rkpK (SACE_0095), rkpK (SACE_5565), SACE_5566.
  L-Gulonate <=> L-Gulono-1,4-lactone. L-Gulono-1,4-lactone + H2O <=> L-Gulonate (R02933, EC 3.1.1.17). Catalysed by gluconolactonase: gnl (SACE_3789), SACE_3449.
  L-Xylulose 5-phosphate => L-Ribulose 5-phosphate. L-Ribulose 5-phosphate <=> L-Xylulose 5-phosphate (R03244, EC 5.1.3.22). Catalysed by L-ribulose-5-phosphate 3-epimerase: SACE_2995.
  L-Galactose => L-Galactono-1,4-lactone. L-Galactose + NAD+ <=> L-Galactono-1,4-lactone + NADH + H+ (R07675, EC 1.1.1.122). Catalysed by D-threo-aldose 1-dehydrogenase: SACE_3934.
  D-Glucuronolactone <=> D-Glucarate. D-Glucuronolactone + NAD+ + 2 H2O <=> D-Glucarate + NADH + H+ (R02957, EC 1.2.1.3). Catalysed by aldehyde dehydrogenase (NAD+): aldA (SACE_1341), SACE_6565, SACE_2895, SACE_3969, SACE_4926.
  D-Glucarate <=> 5-Dehydro-4-deoxy-D-glucarate. D-Glucarate <=> 5-Dehydro-4-deoxy-D-glucarate + H2O (R02752, EC 4.2.1.40). Catalysed by glucarate dehydratase: SACE_0342, SACE_4841.
  5-Dehydro-4-deoxy-D-glucarate <=> 2,5-Dioxopentanoate. 5-Dehydro-4-deoxy-D-glucarate <=> 2,5-Dioxopentanoate + H2O + CO2 (R02279, EC 4.2.1.41). Catalysed by 5-dehydro-4-deoxyglucarate dehydratase: dapA (SACE_0344).
  2,5-Dioxopentanoate <=> 2-Oxoglutarate. 2,5-Dioxopentanoate + NADP+ + H2O <=> 2-Oxoglutarate + NADPH + H+ (R00264, EC 1.2.1.26, 1.2.1.3). Catalysed by aldehyde dehydrogenase (NAD+): aldA, SACE_6565, SACE_2895, SACE_3969, SACE_4926; 2,5-dioxopentanoate dehydrogenase: SACE_0343.
  D-Glucarate <=> 2-Dehydro-3-deoxy-D-glucarate. D-Glucarate <=> 2-Dehydro-3-deoxy-D-glucarate + H2O (R08056, EC 4.2.1.40). Catalysed by glucarate dehydratase: SACE_0342, SACE_4841.
  D-Galactaro-1,4-lactone <=> 5-Dehydro-4-deoxy-D-glucarate (R10847, EC 5.5.1.27). Catalysed by D-galactarolactone cycloisomerase: SACE_2582.
  D-Galactarate <=> 5-Dehydro-4-deoxy-D-glucarate. D-Galactarate <=> 5-Dehydro-4-deoxy-D-glucarate + H2O (R05608, EC 4.2.1.42). Catalysed by L-talarate/galactarate dehydratase: SACE_4598.
